A KEGG organism pathway
Organism: Solibacillus sp. R5-41 (Prokaryotes > Bacteria > Bacilli > Solibacillus)
Derived from the reference map by orthology, which does not show that the pathway is active here.

## Reaction sequence 1
1) Uracil <=> 5,6-Dihydrouracil. 5,6-Dihydrouracil + NAD+ <=> Uracil + NADH + H+ (R00977, EC 1.3.1.1). Catalysed by dihydropyrimidine dehydrogenase (NAD+) subunit PreT: CSE16_07280; dihydropyrimidine dehydrogenase (NAD+) subunit PreA: CSE16_07285.
2) 5,6-Dihydrouracil <=> 3-Ureidopropionate. 5,6-Dihydrouracil + H2O <=> 3-Ureidopropionate (R02269, EC 3.5.2.2). Catalysed by dihydropyrimidinase: hydA (CSE16_07275).
3) 3-Ureidopropionate => beta-Alanine. 3-Ureidopropionate + H2O <=> beta-Alanine + CO2 + Ammonia (R00905, EC 3.5.1.6). Catalysed by beta-ureidopropionase / N-carbamoyl-L-amino-acid hydrolase: CSE16_07270.
4) New starting compound: Thymine <=> (R)-5,6-Dihydrothymine. (R)-5,6-Dihydrothymine + NAD+ <=> Thymine + NADH + H+ (R11026, EC 1.3.1.1). Catalysed by dihydropyrimidine dehydrogenase (NAD+) subunit PreT: CSE16_07280; dihydropyrimidine dehydrogenase (NAD+) subunit PreA: CSE16_07285.
5) (R)-5,6-Dihydrothymine <=> (R)-3-Ureidoisobutyrate. (R)-5,6-Dihydrothymine + H2O <=> (R)-3-Ureidoisobutyrate (R03055, EC 3.5.2.2). Catalysed by dihydropyrimidinase: hydA.
6) (R)-3-Ureidoisobutyrate => (R)-3-Amino-2-methylpropanoate. (R)-3-Ureidoisobutyrate + H2O <=> (R)-3-Amino-2-methylpropanoate + CO2 + Ammonia (R04666, EC 3.5.1.6). Catalysed by beta-ureidopropionase / N-carbamoyl-L-amino-acid hydrolase: CSE16_07270.

## Reaction sequence 2
1) UMP <=> UDP. ATP + UMP <=> ADP + UDP (R00158, EC 2.7.4.22). Catalysed by uridylate kinase: CSE16_04600.
2) UDP <=> UTP. ATP + UDP <=> ADP + UTP (R00156, EC 2.7.4.6). Catalysed by nucleoside-diphosphate kinase: CSE16_05910.
3) UTP => CTP. ATP + UTP + Ammonia <=> ADP + Orthophosphate + CTP (R00571, EC 6.3.4.2). Catalysed by CTP synthase: CSE16_02330. Alternatively: ATP + UTP + L-Glutamine + H2O <=> ADP + Orthophosphate + CTP + L-Glutamate (R00573, EC 6.3.4.2). Catalysed by CTP synthase: CSE16_02330.
4) CTP <=> CDP. ATP + CDP <=> ADP + CTP (R00570, EC 2.7.4.6). Catalysed by nucleoside-diphosphate kinase: CSE16_05910.

## Reaction sequence 3
1) ADP => dADP. dADP + Thioredoxin disulfide + H2O <=> Thioredoxin + ADP (R02017, EC 1.17.4.1). Catalysed by ribonucleoside-diphosphate reductase alpha chain: CSE16_13620, CSE16_05420; ribonucleoside-diphosphate reductase beta chain: CSE16_05425.
2) dADP => dATP. ATP + dADP <=> ADP + dATP (R01137, EC 2.7.4.6). Catalysed by nucleoside-diphosphate kinase: CSE16_05910.
3) New starting compound: GDP => dGDP. dGDP + Thioredoxin disulfide + H2O <=> GDP + Thioredoxin (R02019, EC 1.17.4.1). Catalysed by ribonucleoside-diphosphate reductase alpha chain: CSE16_13620, CSE16_05420; ribonucleoside-diphosphate reductase beta chain: CSE16_05425.
4) dGDP => dGTP. ATP + dGDP <=> ADP + dGTP (R01857, EC 2.7.4.6). Catalysed by nucleoside-diphosphate kinase: CSE16_05910.
5) New starting compound: CDP => dCDP. dCDP + Thioredoxin disulfide + H2O <=> Thioredoxin + CDP (R02024, EC 1.17.4.1). Catalysed by ribonucleoside-diphosphate reductase alpha chain: CSE16_13620, CSE16_05420; ribonucleoside-diphosphate reductase beta chain: CSE16_05425.
6) dCDP <=> dCTP. ATP + dCDP <=> ADP + dCTP (R02326, EC 2.7.4.6). Catalysed by nucleoside-diphosphate kinase: CSE16_05910.
7) New starting compound: UDP => dUDP. dUDP + Thioredoxin disulfide + H2O <=> Thioredoxin + UDP (R02018, EC 1.17.4.1). Catalysed by ribonucleoside-diphosphate reductase alpha chain: CSE16_13620, CSE16_05420; ribonucleoside-diphosphate reductase beta chain: CSE16_05425.
8) dUDP <=> dUTP. ATP + dUDP <=> ADP + dUTP (R02331, EC 2.7.4.6). Catalysed by nucleoside-diphosphate kinase: CSE16_05910.

## Reaction sequence 4
1) L-Glutamine => Carbamoyl phosphate. 2 ATP + L-Glutamine + HCO3- + H2O <=> 2 ADP + Orthophosphate + L-Glutamate + Carbamoyl phosphate (R00575, EC 6.3.5.5). Catalysed by carbamoyl-phosphate synthase large subunit: CSE16_04080; carbamoyl-phosphate synthase small subunit: CSE16_04075.
2) Carbamoyl phosphate => N-Carbamoyl-L-aspartate. Carbamoyl phosphate + L-Aspartate <=> Orthophosphate + N-Carbamoyl-L-aspartate (R01397, EC 2.1.3.2). Catalysed by aspartate carbamoyltransferase catalytic subunit: CSE16_04065.
3) N-Carbamoyl-L-aspartate <=> (S)-Dihydroorotate. (S)-Dihydroorotate + H2O <=> N-Carbamoyl-L-aspartate (R01993, EC 3.5.2.3). Catalysed by dihydroorotase: CSE16_04070.
4) (S)-Dihydroorotate <=> Orotate. (S)-Dihydroorotate + NAD+ <=> Orotate + H+ + NADH (R01869, EC 1.3.1.14). Catalysed by dihydroorotate dehydrogenase electron transfer subunit: CSE16_04085; dihydroorotate dehydrogenase (NAD+) catalytic subunit: CSE16_04090.
5) Orotate + 5-Phospho-alpha-D-ribose 1-diphosphate <=> Orotidine 5'-phosphate. Orotidine 5'-phosphate + Diphosphate <=> Orotate + 5-Phospho-alpha-D-ribose 1-diphosphate (R01870, EC 2.4.2.10). Catalysed by orotate phosphoribosyltransferase: CSE16_04100.
6) Orotidine 5'-phosphate => UMP. Orotidine 5'-phosphate <=> UMP + CO2 (R00965, EC 4.1.1.23). Catalysed by orotidine-5'-phosphate decarboxylase: CSE16_04095.

## Reaction sequence 5 (genes listed for only part of it)
1) UDP => dUDP. Reaction R02018 (CSE16_13620, CSE16_05420, CSE16_05425), as in step 7 of reaction sequence 3.
2) dUDP <=> dUTP. Reaction R02331 (CSE16_05910), as in step 8 of reaction sequence 3.
3) dUTP => dUMP. Reaction R02100. No gene is listed for this step.
4) dUMP => dTMP. dUMP + 5,10-Methylenetetrahydrofolate <=> Dihydrofolate + dTMP (R02101, EC 2.1.1.45). Catalysed by thymidylate synthase: CSE16_11720.
5) dTMP => dTDP. ATP + dTMP <=> ADP + dTDP (R02094, EC 2.7.4.9). Catalysed by dTMP kinase: CSE16_00185.
6) dTDP <=> dTTP. ATP + dTDP <=> ADP + dTTP (R02093, EC 2.7.4.6). Catalysed by nucleoside-diphosphate kinase: CSE16_05910.

## Further reactions
  Uracil => UMP. UMP + Diphosphate <=> Uracil + 5-Phospho-alpha-D-ribose 1-diphosphate (R00966, EC 2.4.2.9). Catalysed by uracil phosphoribosyltransferase: CSE16_02430; pyrimidine operon attenuation protein / uracil phosphoribosyltransferase: CSE16_04055.
  UMP => Uridine. UMP + H2O <=> Uridine + Orthophosphate (R00963, EC 3.1.3.5). Catalysed by 5'-nucleotidase: CSE16_16905.
  Uridine => UMP. ATP + Uridine <=> ADP + UMP (R00964, EC 2.7.1.48). Catalysed by uridine kinase: CSE16_17470, CSE16_14830.
  Uracil <=> Pseudouridine 5'-phosphate. Uracil + D-Ribose 5-phosphate <=> Pseudouridine 5'-phosphate + H2O (R01055, EC 4.2.1.70). Catalysed by pseudouridylate synthase: CSE16_18605.
  Uridine => UMP. UTP + Uridine <=> UDP + UMP (R00967). Catalysed by uridine kinase: CSE16_17470, CSE16_14830.
  Uridine => UMP. GTP + Uridine <=> GDP + UMP (R00968, EC 2.7.1.48). Catalysed by uridine kinase: CSE16_17470, CSE16_14830.
  Uridine => UMP. ITP + Uridine <=> IDP + UMP (R00970). Catalysed by uridine kinase: CSE16_17470, CSE16_14830.
  Uridine <=> Uracil. Uridine + Orthophosphate <=> Uracil + alpha-D-Ribose 1-phosphate (R01876, EC 2.4.2.2). Catalysed by pyrimidine-nucleoside phosphorylase: deoA (CSE16_05655).
  Uridine => UMP. dGTP + Uridine <=> dGDP + UMP (R01880). Catalysed by uridine kinase: CSE16_17470, CSE16_14830.
  Uridine => UMP. dTTP + Uridine <=> dTDP + UMP (R02097). Catalysed by uridine kinase: CSE16_17470, CSE16_14830.
  Uridine => UMP. dCTP + Uridine <=> dCDP + UMP (R02327). Catalysed by uridine kinase: CSE16_17470, CSE16_14830.
  Uridine => UMP. dUTP + Uridine <=> dUDP + UMP (R02332). Catalysed by uridine kinase: CSE16_17470, CSE16_14830.
  dUMP => dUDP. ATP + dUMP <=> ADP + dUDP (R02098, EC 2.7.4.9). Catalysed by dTMP kinase: CSE16_00185.
  dUMP => Deoxyuridine. dUMP + H2O <=> Deoxyuridine + Orthophosphate (R02102, EC 3.1.3.5). Catalysed by 5'-nucleotidase: CSE16_16905.
  Deoxyuridine => dUMP. ATP + Deoxyuridine <=> ADP + dUMP (R02099, EC 2.7.1.21). Catalysed by thymidine kinase: CSE16_02375.
  Deoxyuridine <=> Uracil. Deoxyuridine + Orthophosphate <=> Uracil + 2-Deoxy-D-ribose 1-phosphate (R02484, EC 2.4.2.2). Catalysed by pyrimidine-nucleoside phosphorylase: deoA.
  dTMP => Thymidine. dTMP + H2O <=> Thymidine + Orthophosphate (R01569, EC 3.1.3.5). Catalysed by 5'-nucleotidase: CSE16_16905.
  Thymidine => dTMP. ATP + Thymidine <=> ADP + dTMP (R01567, EC 2.7.1.21). Catalysed by thymidine kinase: CSE16_02375.
  Thymidine <=> Thymine + 2-Deoxy-D-ribose 1-phosphate. Thymidine + Orthophosphate <=> Thymine + 2-Deoxy-D-ribose 1-phosphate (R01570, EC 2.4.2.2). Catalysed by pyrimidine-nucleoside phosphorylase: deoA.
  dTTP => dTMP. dTTP + H2O <=> dTMP + Diphosphate (R11323, EC 3.6.1.-). Catalysed by nucleoside triphosphate pyrophosphatase: CSE16_15100.
  UTP => UMP. UTP + H2O <=> UMP + Diphosphate (R00662, EC 3.6.1.-). Catalysed by nucleoside triphosphate pyrophosphatase: CSE16_15100.
  CTP => CMP. CTP + H2O <=> CMP + Diphosphate (R00515, EC 3.6.1.-). Catalysed by nucleoside triphosphate pyrophosphatase: CSE16_15100.
  Cytosine <=> Cytidine. Cytidine + Orthophosphate <=> Cytosine + alpha-D-Ribose 1-phosphate (R02296, EC 2.4.2.2). Catalysed by pyrimidine-nucleoside phosphorylase: deoA.
  Cytidine => CMP. ATP + Cytidine <=> ADP + CMP (R00513, EC 2.7.1.48). Catalysed by uridine kinase: CSE16_17470, CSE16_14830.
  CMP => Cytidine. CMP + H2O <=> Cytidine + Orthophosphate (R00511, EC 3.1.3.5). Catalysed by 5'-nucleotidase: CSE16_16905.
  Cytidine => CMP. UTP + Cytidine <=> UDP + CMP (R00516). Catalysed by uridine kinase: CSE16_17470, CSE16_14830.
  CMP <=> CDP. ATP + CMP <=> ADP + CDP (R00512, EC 2.7.4.25). Catalysed by CMP/dCMP kinase: CSE16_05845.
  dCMP => dUMP. dCMP + H2O <=> dUMP + Ammonia (R01663, EC 3.5.4.12). Catalysed by dCMP deaminase: CSE16_14750.
  dCMP => Deoxycytidine. dCMP + H2O <=> Deoxycytidine + Orthophosphate (R01664, EC 3.1.3.5). Catalysed by 5'-nucleotidase: CSE16_16905.
  Deoxycytidine => dCMP. ATP + Deoxycytidine <=> ADP + dCMP (R01666, EC 2.7.1.74). Catalysed by deoxyadenosine/deoxycytidine kinase: CSE16_00100.
  dCMP <=> dCDP. ATP + dCMP <=> ADP + dCDP (R01665, EC 2.7.4.25). Catalysed by CMP/dCMP kinase: CSE16_05845.
  2'-Deoxy-5-hydroxymethylcytidine-5'-diphosphate => 2'-Deoxy-5-hydroxymethylcytidine-5'-triphosphate. 2'-Deoxy-5-hydroxymethylcytidine-5'-diphosphate + ATP <=> 2'-Deoxy-5-hydroxymethylcytidine-5'-triphosphate + ADP (R00139, EC 2.7.4.6). Catalysed by nucleoside-diphosphate kinase: CSE16_05910.
  Deoxycytidine => Deoxyuridine. Deoxycytidine + H2O <=> Deoxyuridine + Ammonia (R02485, EC 3.5.4.5). Catalysed by cytidine deaminase: CSE16_05080.
  Cytidine => CMP. GTP + Cytidine <=> GDP + CMP (R00517, EC 2.7.1.48). Catalysed by uridine kinase: CSE16_17470, CSE16_14830.
  Cytidine => CMP. dATP + Cytidine <=> dADP + CMP (R01548). Catalysed by uridine kinase: CSE16_17470, CSE16_14830.
  Cytidine => Uridine. Cytidine + H2O <=> Uridine + Ammonia (R01878, EC 3.5.4.5). Catalysed by cytidine deaminase: CSE16_05080.
  Cytidine => CMP. dGTP + Cytidine <=> dGDP + CMP (R02091). Catalysed by uridine kinase: CSE16_17470, CSE16_14830.
  Cytidine => CMP. dCTP + Cytidine <=> dCDP + CMP (R02371). Catalysed by uridine kinase: CSE16_17470, CSE16_14830.
  Cytidine => CMP. dUTP + Cytidine <=> dUDP + CMP (R02372). Catalysed by uridine kinase: CSE16_17470, CSE16_14830.
  2',3'-Cyclic UMP => 3'-UMP. 2',3'-Cyclic UMP + H2O <=> 3'-UMP (R03538, EC 3.1.4.16). Catalysed by 2',3'-cyclic-nucleotide 2'-phosphodiesterase / 3'-nucleotidase: CSE16_05450; 2',3'-cyclic-nucleotide 2'-phosphodiesterase: CSE16_04840.
  3'-UMP => Uridine. 3'-UMP + H2O <=> Uridine + Orthophosphate (R01877, EC 3.1.3.6). Catalysed by 2',3'-cyclic-nucleotide 2'-phosphodiesterase / 3'-nucleotidase: CSE16_05450.
  2',3'-Cyclic CMP => 3'-CMP. 2',3'-Cyclic CMP + H2O <=> 3'-CMP (R03929, EC 3.1.4.16). Catalysed by 2',3'-cyclic-nucleotide 2'-phosphodiesterase / 3'-nucleotidase: CSE16_05450; 2',3'-cyclic-nucleotide 2'-phosphodiesterase: CSE16_04840.
  3'-CMP => Cytidine. 3'-CMP + H2O <=> Cytidine + Orthophosphate (R02370, EC 3.1.3.6). Catalysed by 2',3'-cyclic-nucleotide 2'-phosphodiesterase / 3'-nucleotidase: CSE16_05450.

The pathway described above: Pyrimidine metabolism - Solibacillus sp. R5-41
KEGG pathway sob00240
Class: Metabolism > Nucleotide metabolism

## Modules complete in this genome
  Pyrimidine degradation, uracil => beta-alanine, thymine => 3-aminoisobutanoate (M00046)
  Pyrimidine ribonucleotide biosynthesis, UMP => UDP/UTP,CDP/CTP (M00052)
  Deoxyribonucleotide biosynthesis, ADP/GDP/CDP/UDP => dATP/dGTP/dCTP/dUTP (M00053)
